Tetrahydrofolate biosynthesis in Pustulibacterium marinum

Class: Cofactor biosynthesis. Proteins placed by automatic annotation (unreviewed entries).

Sub-pathway: 2-amino-4-hydroxy-6-hydroxymethyl-7,8-dihydropteridine diphosphate from 7,8-dihydroneopterin triphosphate
Step 3 of 4: dihydroneopterin aldolase (EC 4.1.2.25). Genes: SAMN05216480_10193 (A0A1I7ETC1)
  7,8-dihydroneopterin = 6-hydroxymethyl-7,8-dihydropterin + glycolaldehyde [RHEA:10540]

Sub-pathway: 7,8-dihydrofolate from 2-amino-4-hydroxy-6-hydroxymethyl-7,8-dihydropteridine diphosphate and 4-aminobenzoate
Step 1 of 2: dihydropteroate synthase (EC 2.5.1.15). Genes: SAMN05216480_101896 (A0A1I7FE16)
  (7,8-dihydropterin-6-yl)methyl diphosphate + 4-aminobenzoate = 7,8-dihydropteroate + diphosphate [RHEA:19949]

Sub-pathway: 5,6,7,8-tetrahydrofolate from 7,8-dihydrofolate
Step 1 of 1: dihydrofolate reductase (EC 1.5.1.3). Genes: SAMN05216480_105165 (A0A1I7GQ43)
  (6S)-5,6,7,8-tetrahydrofolate + NADP(+) = 7,8-dihydrofolate + NADPH + H(+) [RHEA:15009]

Not placed at a step:
Other members. Genes: SAMN05216480_105181 (A0A1I7GQL3)
